MapMan bin: Cell wall organisation > sporopollenin > biosynthesis > transcriptional regulator (MS1)
Species: Brassica oleracea
Database: MapMan bin assignment (PLAZA 5.0)
Identifier: 21.8.1.1
Parent bin: Cell wall organisation > sporopollenin > biosynthesis

Genes assigned to this bin (1):
- BolC9t58308H
